RNA biosynthesis > RNA polymerase II-dependent transcription > transcription initiation > TFIIe basal transcription factor heterodimer
Acer truncatum, MapMan bin assignment (PLAZA 5.0)

Identifier: 15.3.3.3
Parent bin: RNA biosynthesis > RNA polymerase II-dependent transcription > transcription initiation
Child terms with annotated genes: RNA biosynthesis > RNA polymerase II-dependent transcription > transcription initiation > TFIIe basal transcription factor heterodimer > subunit alpha (4); RNA biosynthesis > RNA polymerase II-dependent transcription > transcription initiation > TFIIe basal transcription factor heterodimer > subunit beta (2)

RNA biosynthesis > RNA polymerase II-dependent transcription > transcription initiation > TFIIe basal transcription factor heterodimer > subunit alpha (4):
Atru.chr3.1254, Atru.chr12.1495, Atru.chr3.1253, Atru.chr2.2945

RNA biosynthesis > RNA polymerase II-dependent transcription > transcription initiation > TFIIe basal transcription factor heterodimer > subunit beta (2):
Atru.chr12.1280, Atru.chr12.1289
